Organism: Solanum lycopersicum
Source: MapMan bin assignment (MapMan store resource 539)

Plastidial exonuclease (1):
- LOC101264171 (uncharacterized LOC101264171)

MapMan bin: Cell division > DNA replication > organelle machinery > RNA primer removal
Identifier: 13.1.6.6
Parent bin: Cell division > DNA replication > organelle machinery
Child terms with annotated genes: Cell division > DNA replication > organelle machinery > RNA primer removal > plastidial RNA exonuclease (1)
